# Base excision repair - Chanodichthys erythropterus (predatory carp)
KEGG pathway cery03410
Organism: Chanodichthys erythropterus (predatory carp) (Eukaryotes > Animals > Fishes > Cypriniformes)
Projected from a reference pathway through KEGG orthologs, so not all of it need apply to this organism.
Class: Genetic Information Processing > Replication and repair

Genes
  pole (137034615): DNA polymerase epsilon catalytic subunit A isoform X1 [K02324; EC 2.7.7.7]
  pole2 (137006574): DNA polymerase epsilon subunit 2 [K02325; EC 2.7.7.7]
  pole3 (137033743): DNA polymerase epsilon subunit 3 [K02326; EC 2.7.7.7]
  pold1 (137017474): DNA polymerase delta catalytic subunit [K02327; EC 2.7.7.7]
  pold2 (137027259): DNA polymerase delta subunit 2 [K02328]
  polb (137026193): DNA polymerase beta [K02330; EC 2.7.7.7, 4.2.99.-]
  polg (137014999): (RefSeq) DNA polymerase subunit gamma-1 [K02332; EC 2.7.7.7]
  polg2 (137011083): (RefSeq) DNA polymerase subunit gamma-2 [K02333]
  pold3 (137012491): DNA polymerase delta subunit 3 [K03504]
  pold4 (137031619): DNA polymerase delta subunit 4 isoform X1 [K03505]
  pole4 (137021199): DNA polymerase epsilon subunit 4 [K03506; EC 2.7.7.7]
  poll (137032302): DNA polymerase lambda [K03512; EC 2.7.7.7, 4.2.99.-]
  mutyh (137026314): A/G-specific adenine glycosylase [K03575; EC 3.2.2.31]
  unga (137034166): uracil-DNA glycosylase [K03648; EC 3.2.2.27]
  ungb (137034208): uracil-DNA glycosylase [K03648; EC 3.2.2.27]
  mpg (137012904): DNA-3-methyladenine glycosylase [K03652; EC 3.2.2.21]
  ogg1 (137026730): N-glycosylase/DNA lyase [K03660; EC 3.2.2.-, 4.2.99.18]
  zgc:110269 (137003055): probable flap endonuclease 1 homolog [K04799; EC 3.1.-.-]
  fen1 (137013658): flap endonuclease 1 [K04799; EC 3.1.-.-]
  pcna (137029482): proliferating cell nuclear antigen [K04802]
  137007316: poly(ADP-ribose) glycohydrolase [K07759; EC 3.2.1.143]
  parga (137020610): poly(ADP-ribose) glycohydrolase [K07759; EC 3.2.1.143]
  pnkp (137004590): bifunctional polynucleotide phosphatase/kinase [K08073; EC 3.1.3.32, 2.7.1.78]
  neil1 (137014760): endonuclease VIII-like 1 [K10567; EC 3.2.2.-, 4.2.99.18]
  neil3 (137021441): endonuclease VIII-like 3 [K10569; EC 3.2.2.-, 4.2.99.18]
  lig1 (137002814): DNA ligase 1 [K10747; EC 6.5.1.1, 6.5.1.6, 6.5.1.7]
  rfc1 (137031837): replication factor C subunit 1 [K10754]
  rfc2 (137012856): replication factor C subunit 2 [K10755]
  rfc4 (137020927): replication factor C subunit 4 [K10755]
  rfc3 (137029590): replication factor C subunit 3 [K10756]
  rfc5 (137034707): replication factor C subunit 5 [K10756]
  si:ch211-141o9.10 (137008192): AP endonuclease 1 [K10771; EC 3.1.11.2]
  apex1 (137023786): AP endonuclease 1 [K10771; EC 3.1.11.2]
  nthl1 (137033069): endonuclease III [K10773; EC 3.2.2.-, 4.2.99.18]
  lig3 (137034218): DNA ligase 3 [K10776; EC 6.5.1.1]
  smug1 (137021248): single-strand selective monofunctional uracil DNA glycosylase [K10800; EC 3.2.2.-]
  mbd4 (137026708): methyl-CpG-binding domain protein 4 [K10801; EC 3.2.2.-]
  hmgb1b (137004493): high mobility group protein B1b [K10802]
  hmgb1a (137028645): high mobility group protein B1a [K10802]
  xrcc1 (137037265): DNA-repair protein XRCC1 [K10803]
  tdp1 (137006437): tyrosyl-DNA phosphodiesterase 1 [K10862; EC 3.1.4.-]
  aptx (137032224): aprataxin [K10863; EC 3.6.1.70, 3.6.1.71, 3.6.1.72]
  adprs (137006983): poly(ADP-ribose) glycohydrolase ARH3 [K11687; EC 3.2.1.143]
  tdg.1 (137014740): thymine-DNA glycosylase [K20813; EC 3.2.2.29]
  tdg.2 (137014942): thymine-DNA glycosylase [K20813; EC 3.2.2.29]
  parp1 (137018537): poly [ADP-ribose] polymerase 1 [K24070; EC 2.4.2.30]
  parp2 (137002955): poly [ADP-ribose] polymerase 2 [K28005; EC 2.4.2.30]
